# Insulin signaling pathway - Orcinus orca (killer whale)
KEGG pathway oor04910
Organism: Orcinus orca (killer whale) (Eukaryotes > Animals > Mammals > Artiodactyla)
Derived from the reference map by orthology, which does not show that the pathway is active here.
Class: Organismal Systems > Endocrine system

Insulin binding to its receptor results in the tyrosine phosphorylation of insulin receptor substrates (IRS) by the insulin receptor tyrosine kinase (INSR). This allows association of IRSs with the regulatory subunit of phosphoinositide 3-kinase (PI3K). PI3K activates 3-phosphoinositide-dependent protein kinase 1 (PDK1), which activates Akt, a serine kinase. Akt in turn deactivates glycogen synthase kinase 3 (GSK-3), leading to activation of glycogen synthase (GYS) and thus glycogen synthesis. Activation of Akt also results in the translocation of GLUT4 vesicles from their intracellular pool to the plasma membrane, where they allow uptake of glucose into the cell. Akt also leads to mTOR-mediated activation of protein synthesis by eIF4 and p70S6K. The translocation of GLUT4 protein is also elicited through the CAP/Cbl/TC10 pathway, once Cbl is phosphorylated by INSR. Other signal transduction proteins interact with IRS including GRB2. GRB2 is part of the cascade including SOS, RAS, RAF and MEK that leads to activation of mitogen-activated protein kinase (MAPK) and mitogenic responses in the form of gene transcription. SHC is another substrate of INSR. When tyrosine phosphorylated, SHC associates with GRB2 and can thus activate the RAS/MAPK pathway independently of IRS-1.

Interactions and regulation (reference wiring, genes placed by orthology)
SORBS1 binds FLOT1/FLOT2.
RAPGEF1 binds CBL/CBLB.
RAPGEF1 activates RHOQ.
CRKL/CRK activates RHOQ.
EXOC7 binds RHOQ.
EXOC7 acts indirectly on SLC2A4.
SLC2A4 is linked to D-Glucose (relation type not given).
TRIP10 binds RHOQ.
TRIP10 acts indirectly on SLC2A4.
SOCS1 group (SOCS1, SOCS2, SOCS3, SOCS4) inhibits INSR by dephosphorylation.
INSR activates SH2B2, CBL/CBLB, SHC1 group (SHC1, SHC2, SHC3, SHC4) and IRS1 group (IRS1, IRS2, IRS4, 101279800 [IRS3]) by phosphorylation.
SH2B2 activates and inhibits CBL/CBLB.
IRS1 group activates GRB2 and PIK3CA group (PIK3CA, PIK3CD, PIK3CB, PIK3R3, PIK3R1, PIK3R2).
PIK3CA group activates PRKCZ/PRKCI, PDPK1 and the complex of RPTOR + MTOR via Phosphatidylinositol-3,4,5-trisphosphate.
PRKCZ/PRKCI indirectly activates SLC2A4.
PRKCZ/PRKCI acts indirectly on SREBF1.
SREBF1 indirectly activates ACACA/ACACB, FASN, PKLR and HK2 group (HK2, HK3, HK1, HKDC1, GCK).
PDPK1 activates AKT2/AKT3/AKT1 and RPS6KB2/RPS6KB1 by phosphorylation.
PDPK1 activates PRKCZ/PRKCI by phosphorylation.
AKT2/AKT3/AKT1 activates PDE3B and the complex of RPTOR + MTOR by phosphorylation.
AKT2/AKT3/AKT1 inhibits FOXO1, GSK3B, BAD and TSC2 by phosphorylation.
AKT2/AKT3/AKT1 acts indirectly on PPP1CA group (PPP1CA, PPP1CB, PPP1CC, PPP1R3B, PPP1R3C, PPP1R3A, PPP1R3D, PPP1R3F) and SLC2A4.
GSK3B inhibits GYS2/GYS1 by phosphorylation.
GYS2/GYS1 activates Starch.
FOXO1 dissociates from PPARGC1A.
FOXO1 induces expression of G6PC3/G6PC1/G6PC2, FBP1/FBP2 and PCK2/PCK1.
PPP1CA group inhibits PHKG2 group (PHKG2, PHKG1, CALML6, CALM2, CALM1, CALM3, PHKA2, PHKA1, PHKB, 101282017 [CALM], 105748632 [CALM], 101284096 [CALM], 125961823 [CALM], 125961824 [CALM], 125961825 [CALM], 125961826 [CALM], 125961827 [CALM], 125961828 [CALM]) by dephosphorylation.
PPP1CA group activates GYS2/GYS1 by dephosphorylation.
PHKG2 group activates PYGL/PYGM/PYGB by phosphorylation.
PYGL/PYGM/PYGB inhibits Starch.
PDE3B inhibits 3',5'-Cyclic AMP.
3',5'-Cyclic AMP activates PRKACA group (PRKACA, PRKACB, PRKAR2A, PRKAR1A, PRKAR2B, PRKAR1B).
PRKACA group activates LIPE by phosphorylation.
The complex of RPTOR + MTOR activates RPS6KB2/RPS6KB1 by phosphorylation.
The complex of RPTOR + MTOR inhibits EIF4EBP1 by phosphorylation.
EIF4EBP1 inhibits EIF4E1B group (EIF4E1B, EIF4E, EIF4E2, 101277344 [EIF4E]).
RPS6KB2/RPS6KB1 activates RPS6 group (RPS6, 101273702 [RP-S6e], 101274788 [RP-S6e], 117196421 [RP-S6e]).
GRB2 activates SOS1/SOS2/105748221 [SOS].
SOS1/SOS2/105748221 [SOS] activates HRAS group (HRAS, KRAS, NRAS, 101271947 [HRAS]).
HRAS group activates BRAF/RAF1/ARAF.
BRAF/RAF1/ARAF activates MAP2K1/MAP2K2 by phosphorylation.
MAP2K1/MAP2K2 activates MAPK1/MAPK3 by phosphorylation.
MAPK1/MAPK3 activates MKNK2/MKNK1 and ELK1 by phosphorylation.
MKNK2/MKNK1 activates EIF4E1B group by phosphorylation.
SHC1 group activates GRB2.
PTPN1 inhibits INSR and IRS1 group by dephosphorylation.
INPPL1 inhibits Phosphatidylinositol-3,4,5-trisphosphate.
INPP5A inhibits Phosphatidylinositol-3,4,5-trisphosphate.
PRKAA1 group (PRKAA1, PRKAA2, PRKAB2, PRKAB1, PRKAG2, PRKAG1, PRKAG3) inhibits ACACA/ACACB by phosphorylation.
INS activates INSR.
MAPK9/MAPK10/MAPK8 inhibits IRS1 group by phosphorylation.
IKBKB inhibits IRS1 group by phosphorylation.
PTPRF inhibits INSR and IRS1 group by dephosphorylation.
PTPRF acts indirectly on SHC1 group.
The complex of TSC2 + TSC1 inhibits RHEB.
RHEB activates the complex of RPTOR + MTOR.

Genes
INS (101278494): insulin [K04526]
INSR (101283355): insulin receptor isoform X1 [K04527; EC 2.7.10.1]
IRS1 (101271463): insulin receptor substrate 1 [K16172]
IRS2 (101276950): insulin receptor substrate 2 isoform X2 [K07187]
101279800: insulin receptor substrate 3 [K17445]
IRS4 (101290244): insulin receptor substrate 4 isoform X1 [K17446]
PIK3R3 (101277568): phosphatidylinositol 3-kinase regulatory subunit gamma isoform X1 [K02649]
PIK3R1 (101285437): phosphatidylinositol 3-kinase regulatory subunit alpha isoform X1 [K02649]
PIK3R2 (101281352): phosphatidylinositol 3-kinase regulatory subunit beta isoform X2 [K02649]
PIK3CA (101278075): phosphatidylinositol 4,5-bisphosphate 3-kinase catalytic subunit alpha isoform [K00922; EC 2.7.1.153]
PIK3CD (101278974): phosphatidylinositol 4,5-bisphosphate 3-kinase catalytic subunit delta isoform isoform X2 [K00922; EC 2.7.1.153]
PIK3CB (101283011): phosphatidylinositol 4,5-bisphosphate 3-kinase catalytic subunit beta isoform isoform X1 [K00922; EC 2.7.1.153]
PDPK1 (101270868): LOW QUALITY PROTEIN: 3-phosphoinositide-dependent protein kinase 1 [K06276; EC 2.7.11.1]
AKT2 (101272095): RAC-beta serine/threonine-protein kinase isoform X1 [K04456; EC 2.7.11.1]
AKT3 (101288103): RAC-gamma serine/threonine-protein kinase isoform X2 [K04456; EC 2.7.11.1]
AKT1 (101273316): RAC-alpha serine/threonine-protein kinase isoform X2 [K04456; EC 2.7.11.1]
GSK3B (101283259): glycogen synthase kinase-3 beta isoform X1 [K03083; EC 2.7.11.26]
GYS2 (101287552): glycogen [starch] synthase, liver [K00693; EC 2.4.1.11]
GYS1 (101284496): glycogen [starch] synthase, muscle isoform X1 [K00693; EC 2.4.1.11]
PPP1CA (101285623): serine/threonine-protein phosphatase PP1-alpha catalytic subunit [K06269; EC 3.1.3.16]
PPP1CB (101280558): serine/threonine-protein phosphatase PP1-beta catalytic subunit [K06269; EC 3.1.3.16]
PPP1CC (101286983): serine/threonine-protein phosphatase PP1-gamma catalytic subunit [K06269; EC 3.1.3.16]
PPP1R3B (101269325): protein phosphatase 1 regulatory subunit 3B isoform X5 [K07189]
PPP1R3C (101273975): protein phosphatase 1 regulatory subunit 3C [K07189]
PPP1R3A (101283906): protein phosphatase 1 regulatory subunit 3A [K07189]
PPP1R3D (101288699): protein phosphatase 1 regulatory subunit 3D [K07189]
PPP1R3F (101280098): protein phosphatase 1 regulatory subunit 3F isoform X1 [K17453]
PHKG2 (101281573): phosphorylase b kinase gamma catalytic chain, liver/testis isoform isoform X2 [K00871; EC 2.7.11.19]
PHKG1 (101270202): phosphorylase b kinase gamma catalytic chain, skeletal muscle/heart isoform isoform X2 [K00871; EC 2.7.11.19]
PHKA2 (101270022): phosphorylase b kinase regulatory subunit alpha, liver isoform isoform X7 [K07190]
PHKA1 (101275570): phosphorylase b kinase regulatory subunit alpha, skeletal muscle isoform isoform X2 [K07190]
PHKB (101288789): phosphorylase b kinase regulatory subunit beta isoform X2 [K07190]
CALML6 (101278649): calmodulin-like protein 6 [K02183]
CALM2 (101273078): calmodulin-2 [K02183]
CALM1 (101285814): calmodulin-1 [K02183]
CALM3 (101279979): calmodulin-3 [K02183]
101282017: calmodulin-alpha-like isoform X1 [K02183]
105748632: LOW QUALITY PROTEIN: myosin light chain 1, skeletal muscle isoform-like [K02183]
101284096: calmodulin-1-like [K02183]
125961823: calmodulin-1-like [K02183]
125961824: calmodulin-1-like [K02183]
125961825: calmodulin-1-like [K02183]
125961826: calmodulin-1-like [K02183]
125961827: calmodulin-1-like [K02183]
125961828: calmodulin-1-like [K02183]
PYGL (101269285): glycogen phosphorylase, liver form isoform X2 [K00688; EC 2.4.1.1]
PYGM (101279103): glycogen phosphorylase, muscle form [K00688; EC 2.4.1.1]
PYGB (101287131): glycogen phosphorylase, brain form [K00688; EC 2.4.1.1]
PDE3B (101270317): cGMP-inhibited 3',5'-cyclic phosphodiesterase 3B isoform X1 [K13296; EC 3.1.4.17]
PRKACA (101272376): cAMP-dependent protein kinase catalytic subunit alpha [K04345; EC 2.7.11.11]
PRKACB (101273911): cAMP-dependent protein kinase catalytic subunit beta isoform X1 [K04345; EC 2.7.11.11]
PRKAR2A (101287954): cAMP-dependent protein kinase type II-alpha regulatory subunit isoform X1 [K04739]
PRKAR1A (101279316): cAMP-dependent protein kinase type I-alpha regulatory subunit [K04739]
PRKAR2B (101281541): cAMP-dependent protein kinase type II-beta regulatory subunit isoform X1 [K04739]
PRKAR1B (101286959): cAMP-dependent protein kinase type I-beta regulatory subunit isoform X1 [K04739]
LIPE (101277193): LOW QUALITY PROTEIN: hormone-sensitive lipase [K07188; EC 3.1.1.79]
PRKCZ (101283233): protein kinase C zeta type isoform X3 [K18952; EC 2.7.11.13]
PRKCI (101287805): protein kinase C iota type isoform X1 [K06069; EC 2.7.11.13]
SLC2A4 (101273257): solute carrier family 2, facilitated glucose transporter member 4 isoform X2 [K07191]
FLOT1 (101271003): flotillin-1 [K07192]
FLOT2 (101272997): flotillin-2 isoform X1 [K07192]
SH2B2 (101270777): SH2B adapter protein 2 isoform X3 [K07193]
SORBS1 (101282715): sorbin and SH3 domain-containing protein 1 isoform X1 [K06086]
CBL (101270049): E3 ubiquitin-protein ligase CBL isoform X1 [K04707; EC 2.3.2.27]
CBLB (101280577): E3 ubiquitin-protein ligase CBL-B [K22517; EC 2.3.2.27]
CRKL (101270546): crk-like protein [K04438]
CRK (101284062): adapter molecule crk isoform X1 [K04438]
RAPGEF1 (101281077): rap guanine nucleotide exchange factor 1 isoform X1 [K06277]
RHOQ (101278777): rho-related GTP-binding protein RhoQ isoform X1 [K07194]
EXOC7 (101277598): exocyst complex component 7 isoform X11 [K07195]
TRIP10 (101281919): cdc42-interacting protein 4 isoform X1 [K07196]
SREBF1 (101272079): sterol regulatory element-binding protein 1 isoform X1 [K07197]
ACACA (101277103): acetyl-CoA carboxylase 1 isoform X4 [K11262; EC 6.4.1.2, 6.3.4.14, 2.1.3.15]
ACACB (101272632): acetyl-CoA carboxylase 2 isoform X1 [K01946; EC 6.4.1.2, 6.3.4.14, 2.1.3.15]
FASN (101279575): fatty acid synthase [K00665; EC 2.3.1.85]
PKLR (101290268): pyruvate kinase PKLR [K12406; EC 2.7.1.40]
HK2 (101278255): hexokinase-2 isoform X1 [K00844; EC 2.7.1.1]
HK3 (101281461): hexokinase-3 [K00844; EC 2.7.1.1]
HK1 (101271458): hexokinase-1 isoform X1 [K00844; EC 2.7.1.1]
HKDC1 (101271708): hexokinase HKDC1 isoform X2 [K00844; EC 2.7.1.1]
GCK (101286839): hexokinase-4 isoform X6 [K12407; EC 2.7.1.2]
PRKAA1 (101287451): 5'-AMP-activated protein kinase catalytic subunit alpha-1 isoform X1 [K07198; EC 2.7.11.31]
PRKAA2 (101290391): 5'-AMP-activated protein kinase catalytic subunit alpha-2 isoform X1 [K07198; EC 2.7.11.31]
PRKAB2 (101270605): 5'-AMP-activated protein kinase subunit beta-2 isoform X2 [K07199]
PRKAB1 (101289338): 5'-AMP-activated protein kinase subunit beta-1 [K07199]
PRKAG2 (101286740): 5'-AMP-activated protein kinase subunit gamma-2 isoform X1 [K07200]
PRKAG1 (101269890): 5'-AMP-activated protein kinase subunit gamma-1 isoform X2 [K07200]
PRKAG3 (101288264): 5'-AMP-activated protein kinase subunit gamma-3 [K07200]
FOXO1 (101285637): forkhead box protein O1 [K07201]
PPARGC1A (101270017): peroxisome proliferator-activated receptor gamma coactivator 1-alpha isoform X2 [K07202]
G6PC3 (101281224): glucose-6-phosphatase 3 isoform X1 [K01084; EC 3.1.3.9]
G6PC1 (101288353): glucose-6-phosphatase catalytic subunit 1 [K01084; EC 3.1.3.9]
G6PC2 (101283146): glucose-6-phosphatase 2 isoform X1 [K01084; EC 3.1.3.9]
FBP1 (101285491): fructose-1,6-bisphosphatase 1 [K03841; EC 3.1.3.11]
FBP2 (101285747): fructose-1,6-bisphosphatase isozyme 2 [K03841; EC 3.1.3.11]
PCK2 (101275401): phosphoenolpyruvate carboxykinase [GTP], mitochondrial isoform X1 [K01596; EC 4.1.1.32]
PCK1 (101284360): phosphoenolpyruvate carboxykinase, cytosolic [GTP] [K01596; EC 4.1.1.32]
MTOR (101284249): serine/threonine-protein kinase mTOR isoform X1 [K07203; EC 2.7.11.1]
RPTOR (101290397): regulatory-associated protein of mTOR isoform X5 [K07204]
RPS6KB2 (101286642): ribosomal protein S6 kinase beta-2 isoform X2 [K04688; EC 2.7.11.1]
RPS6KB1 (101283084): ribosomal protein S6 kinase beta-1 isoform X1 [K04688; EC 2.7.11.1]
RPS6 (101274774): 40S ribosomal protein S6 [K02991]
101273702: small subunit ribosomal protein S6e [K02991]
101274788: small subunit ribosomal protein S6e [K02991]
117196421: small subunit ribosomal protein S6e [K02991]
EIF4EBP1 (101277165): eukaryotic translation initiation factor 4E-binding protein 1 [K07205]
EIF4E1B (101287292): eukaryotic translation initiation factor 4E type 1B [K03259]
EIF4E (101282865): eukaryotic translation initiation factor 4E isoform X4 [K03259]
EIF4E2 (101281614): eukaryotic translation initiation factor 4E type 2 isoform X1 [K03259]
101277344: eukaryotic translation initiation factor 4E-like [K03259]
TSC1 (101275677): hamartin isoform X1 [K07206]
TSC2 (101276336): tuberin isoform X9 [K07207]
RHEB (101286490): GTP-binding protein Rheb isoform X1 [K07208]
BAD (101274967): bcl2-associated agonist of cell death [K02158]
SHC1 (101276908): SHC-transforming protein 1 isoform X2 [K06279]
SHC2 (101275665): SHC-transforming protein 2 isoform X1 [K17447]
SHC3 (101280480): SHC-transforming protein 3 isoform X2 [K17448]
SHC4 (101289594): SHC-transforming protein 4 isoform X4 [K17449]
GRB2 (101271441): growth factor receptor-bound protein 2 [K04364]
SOS1 (101286587): son of sevenless homolog 1 isoform X1 [K03099]
105748221: son of sevenless [K03099]
SOS2 (101284580): son of sevenless homolog 2 isoform X2 [K03099]
101271947: GTPase HRas-like isoform X4 [K02833]
HRAS (101286301): GTPase HRas isoform X2 [K02833]
KRAS (101281897): GTPase KRas isoform X2 [K07827]
NRAS (101276138): GTPase NRas [K07828]
ARAF (101271966): serine/threonine-protein kinase A-Raf isoform X1 [K08845; EC 2.7.11.1]
BRAF (101277195): serine/threonine-protein kinase B-raf isoform X4 [K04365; EC 2.7.11.1]
RAF1 (101272984): RAF proto-oncogene serine/threonine-protein kinase isoform X1 [K04366; EC 2.7.11.1]
MAP2K1 (101286388): dual specificity mitogen-activated protein kinase kinase 1 [K04368; EC 2.7.12.2]
MAP2K2 (101287162): dual specificity mitogen-activated protein kinase kinase 2 isoform X1 [K04369; EC 2.7.12.2]
MAPK1 (101273287): mitogen-activated protein kinase 1 isoform X1 [K04371; EC 2.7.11.24]
MAPK3 (101289394): mitogen-activated protein kinase 3 [K04371; EC 2.7.11.24]
MKNK2 (101279541): MAP kinase-interacting serine/threonine-protein kinase 2 [K04372; EC 2.7.11.1]
MKNK1 (101280971): MAP kinase-interacting serine/threonine-protein kinase 1 isoform X1 [K04372; EC 2.7.11.1]
ELK1 (101272639): ETS domain-containing protein Elk-1 [K04375]
SOCS1 (101289479): suppressor of cytokine signaling 1 [K04694]
SOCS2 (101289153): suppressor of cytokine signaling 2 [K04695]
SOCS3 (101284843): suppressor of cytokine signaling 3 [K04696]
SOCS4 (101275711): suppressor of cytokine signaling 4 [K04697]
PTPN1 (101288096): tyrosine-protein phosphatase non-receptor type 1 isoform X3 [K05696; EC 3.1.3.48]
PTPRF (101289464): receptor-type tyrosine-protein phosphatase F isoform X4 [K05695; EC 3.1.3.48]
MAPK9 (101287701): mitogen-activated protein kinase 9 isoform X5 [K04440; EC 2.7.11.24]
MAPK10 (101277656): mitogen-activated protein kinase 10 isoform X4 [K04440; EC 2.7.11.24]
MAPK8 (101281228): mitogen-activated protein kinase 8 isoform X2 [K04440; EC 2.7.11.24]
IKBKB (101285763): inhibitor of nuclear factor kappa-B kinase subunit beta isoform X1 [K07209; EC 2.7.11.10]
INPPL1 (101269414): phosphatidylinositol 3,4,5-trisphosphate 5-phosphatase 2 isoform X1 [K15909; EC 3.1.3.86]
INPP5A (101278141): inositol polyphosphate-5-phosphatase A isoform X3 [K01106; EC 3.1.3.56]

Compounds on the reference map, across all species
D-Glucose; Starch; 3',5'-Cyclic AMP; Phosphatidylinositol-3,4,5-trisphosphate

Related pathways
Glycolysis / Gluconeogenesis; Fatty acid biosynthesis; Starch and sucrose metabolism; MAPK signaling pathway; Phosphatidylinositol signaling system; Apoptosis
